Organism: Secundilactobacillus pentosiphilus. Proteins placed by automatic annotation (unreviewed entries).

Sub-pathway: D-xylulose 5-phosphate from L-arabinose (bacterial route)
Step 1 of 3: L-arabinose isomerase (EC 5.3.1.4). Genes: araA_1 (IWT140_01855, A0A1Z5IR30), araA_2 (IWT140_01859, A0A1Z5IS22)
  beta-L-arabinopyranose = L-ribulose [RHEA:14821]

Pathway: L-arabinose degradation via L-ribulose (carbohydrate degradation) in Secundilactobacillus pentosiphilus.
